NAD(+) biosynthesis in Pestalotiopsis fici W106-1

Class: Cofactor biosynthesis. Proteins placed by automatic annotation (unreviewed entries).

Sub-pathway: nicotinate D-ribonucleotide from nicotinate
Step 1 of 1: nicotinate phosphoribosyltransferase (EC 6.3.4.21). Genes: PFICI_13685 (W3WQU1)
  5-phospho-alpha-D-ribose 1-diphosphate + nicotinate + ATP + H2O = nicotinate beta-D-ribonucleotide + ADP + phosphate + diphosphate [RHEA:36163]

Sub-pathway: quinolinate from L-kynurenine
Step 1 of 3: kynurenine 3-monooxygenase (EC 1.14.13.9). Genes: BNA4 (PFICI_13745, W3WR21)
  L-kynurenine + NADPH + O2 + H(+) = 3-hydroxy-L-kynurenine + NADP(+) + H2O [RHEA:20545]
Step 2 of 3: kynureninase (EC 3.7.1.3). Genes: BNA5 (PFICI_05600, W3XCK1)
  L-kynurenine + H2O = anthranilate + L-alanine + H(+) [RHEA:16813]
  3-hydroxy-L-kynurenine + H2O = 3-hydroxyanthranilate + L-alanine + H(+) [RHEA:25143]
Step 2 of 3: kynureninase (EC 3.7.1.3). Genes: BNA5 (PFICI_14030, W3WK56)
  3-hydroxy-L-kynurenine + H2O = 3-hydroxyanthranilate + L-alanine + H(+) [RHEA:25143]
  L-kynurenine + H2O = anthranilate + L-alanine + H(+) [RHEA:16813]
Step 3 of 3: 3-hydroxyanthranilate 3,4-dioxygenase (EC 1.13.11.6). Genes: BNA1 (PFICI_01811, W3XPJ6)
  3-hydroxyanthranilate + O2 = (2Z,4Z)-2-amino-3-carboxymuconate 6-semialdehyde [RHEA:17953]

Sub-pathway: nicotinate D-ribonucleotide from quinolinate
Step 1 of 1: nicotinate-nucleotide diphosphorylase (carboxylating) (EC 2.4.2.19). Genes: PFICI_09792 (W3WV69)
  nicotinate beta-D-ribonucleotide + CO2 + diphosphate = quinolinate + 5-phospho-alpha-D-ribose 1-diphosphate + 2 H(+) [RHEA:12733]

Sub-pathway: deamido-NAD(+) from nicotinate D-ribonucleotide
Step 1 of 1: nicotinate-nucleotide adenylyltransferase (EC 2.7.7.18); nicotinamide-nucleotide adenylyltransferase (EC 2.7.7.1). Genes: PFICI_10268 (W3WZ96)
  nicotinate beta-D-ribonucleotide + ATP + H(+) = deamido-NAD(+) + diphosphate [RHEA:22860]
  beta-nicotinamide D-ribonucleotide + ATP + H(+) = diphosphate + NAD(+) [RHEA:21360]

Not placed at a step:
Other members. Genes: PFICI_14511 (W3WI02)
